Organism: Miscanthus sinensis
Source: MapMan bin assignment (PLAZA 5.0)

Subunit alpha (4):
Misin01G022000, Misin02G000400, Misin01G406900, Misin02G401700

Subunit beta (4):
Misin01G103100, Misin02G090500, Misin11G098800, Misin12G107500

MapMan bin: Amino acid metabolism > biosynthesis > shikimate family > tryptophan > anthranilate synthase heterodimer
Identifier: 4.1.5.3.1
Parent bin: Amino acid metabolism > biosynthesis > shikimate family > tryptophan
Child terms with annotated genes: Amino acid metabolism > biosynthesis > shikimate family > tryptophan > anthranilate synthase heterodimer > subunit alpha (4); Amino acid metabolism > biosynthesis > shikimate family > tryptophan > anthranilate synthase heterodimer > subunit beta (4)
